DUMP biosynthesis in Serpentinicella alkaliphila

Class: Pyrimidine metabolism. Proteins placed by automatic annotation (unreviewed entries).

Sub-pathway: dUMP from dCTP (dUTP route)
Step 2 of 2: dUTP diphosphatase (EC 3.6.1.23). Genes: dut (EDD79_102141, A0A4R2TEH3)
  dUTP + H2O = dUMP + diphosphate + H(+) [RHEA:10248]
